Lipoprotein biosynthesis (diacylglyceryl transfer) in Chryseobacterium defluvii

Class: Protein modification. Proteins placed by automatic annotation (unreviewed entries).

Member: phosphatidylglycerol--prolipoprotein diacylglyceryl transferase (EC 2.5.1.145). Genes: lgt (BCF58_1940, A0A495SC94), lgt (HNP38_000412, A0A840KC51)
  L-cysteinyl-[prolipoprotein] + a 1,2-diacyl-sn-glycero-3-phospho-(1'-sn-glycerol) = an S-1,2-diacyl-sn-glyceryl-L-cysteinyl-[prolipoprotein] + sn-glycerol 1-phosphate + H(+) [RHEA:56712]
